Pathway: Peptidoglycan biosynthesis - Pseudodesulfovibrio nedwellii
KEGG pathway pnw00550
Organism: Pseudodesulfovibrio nedwellii (Prokaryotes > Bacteria > Thermodesulfobacteriota > Pseudodesulfovibrio)
Genes are placed on KEGG's reference pathway by orthology. The organism may not use every step.
Class: Metabolism > Glycan biosynthesis and metabolism

## Reactions
* UDP-N-acetyl-alpha-D-glucosamine => UDP-N-acetyl-3-(1-carboxyvinyl)-D-glucosamine. Phosphoenolpyruvate + UDP-N-acetyl-alpha-D-glucosamine <=> UDP-N-acetyl-3-(1-carboxyvinyl)-D-glucosamine + Orthophosphate (R00660, EC 2.5.1.7). Catalysed by UDP-N-acetylglucosamine 1-carboxyvinyltransferase: murA (SYK_11160).
* UDP-N-acetyl-3-(1-carboxyvinyl)-D-glucosamine => UDP-N-acetylmuramate. UDP-N-acetylmuramate + NAD+ <=> UDP-N-acetyl-3-(1-carboxyvinyl)-D-glucosamine + NADH + H+ (R03191, EC 1.3.1.98). Catalysed by UDP-N-acetylmuramate dehydrogenase: murB (SYK_17840).
* UDP-N-acetylmuramate => UDP-N-acetylmuramoyl-L-alanine. ATP + UDP-N-acetylmuramate + L-Alanine <=> ADP + Orthophosphate + UDP-N-acetylmuramoyl-L-alanine (R03193, EC 6.3.2.8). Catalysed by UDP-N-acetylmuramate--alanine ligase: murC (SYK_17830).
* UDP-N-acetylmuramoyl-L-alanine => UDP-N-acetylmuramoyl-L-alanyl-D-glutamate. ATP + UDP-N-acetylmuramoyl-L-alanine + D-Glutamate <=> ADP + Orthophosphate + UDP-N-acetylmuramoyl-L-alanyl-D-glutamate (R02783, EC 6.3.2.9). Catalysed by UDP-N-acetylmuramoylalanine--D-glutamate ligase: murD (SYK_17800).
* UDP-N-acetylmuramoyl-L-alanyl-gamma-D-glutamyl-L-lysine + D-Alanyl-D-alanine => UDPMurNAc(oyl-L-Ala-D-gamma-Glu-L-Lys-D-Ala-D-Ala). ATP + UDP-N-acetylmuramoyl-L-alanyl-gamma-D-glutamyl-L-lysine + D-Alanyl-D-alanine <=> ADP + Orthophosphate + UDPMurNAc(oyl-L-Ala-D-gamma-Glu-L-Lys-D-Ala-D-Ala) (R04573, EC 6.3.2.10). Catalysed by UDP-N-acetylmuramoyl-tripeptide--D-alanyl-D-alanine ligase: murF (SYK_17780).
* UDPMurNAc(oyl-L-Ala-D-gamma-Glu-L-Lys-D-Ala-D-Ala) + di-trans,poly-cis-Undecaprenyl phosphate => MurAc(oyl-L-Ala-D-gamma-Glu-L-Lys-D-Ala-D-Ala)-diphospho-undecaprenol. UDPMurNAc(oyl-L-Ala-D-gamma-Glu-L-Lys-D-Ala-D-Ala) + di-trans,poly-cis-Undecaprenyl phosphate <=> UMP + MurAc(oyl-L-Ala-D-gamma-Glu-L-Lys-D-Ala-D-Ala)-diphospho-undecaprenol (R05629, EC 2.7.8.13). Catalysed by phospho-N-acetylmuramoyl-pentapeptide-transferase: mraY (SYK_17790).
* MurAc(oyl-L-Ala-D-gamma-Glu-L-Lys-D-Ala-D-Ala)-diphospho-undecaprenol => Undecaprenyl-diphospho-N-acetylmuramoyl-(N-acetylglucosamine)-L-alanyl-gamma-D-glutamyl-L-lysyl-D-alanyl-D-alanine. MurAc(oyl-L-Ala-D-gamma-Glu-L-Lys-D-Ala-D-Ala)-diphospho-undecaprenol + UDP-N-acetyl-alpha-D-glucosamine <=> Undecaprenyl-diphospho-N-acetylmuramoyl-(N-acetylglucosamine)-L-alanyl-gamma-D-glutamyl-L-lysyl-D-alanyl-D-alanine + UDP (R05662, EC 2.4.1.227). Catalysed by UDP-N-acetylglucosamine--N-acetylmuramyl-(pentapeptide) pyrophosphoryl-undecaprenol N-acetylglucosamine transferase: murG (SYK_17820).
* UDP-N-acetylmuramoyl-L-alanyl-D-glutamate => UDP-N-acetylmuramoyl-L-alanyl-gamma-D-glutamyl-meso-2,6-diaminopimelate. ATP + UDP-N-acetylmuramoyl-L-alanyl-D-glutamate + meso-2,6-Diaminoheptanedioate <=> ADP + Orthophosphate + UDP-N-acetylmuramoyl-L-alanyl-gamma-D-glutamyl-meso-2,6-diaminopimelate (R02788, EC 6.3.2.13). Catalysed by UDP-N-acetylmuramoyl-L-alanyl-D-glutamate--2,6-diaminopimelate ligase: murE (SYK_17770).
* UDP-N-acetylmuramoyl-L-alanyl-gamma-D-glutamyl-meso-2,6-diaminopimelate + D-Alanyl-D-alanine => UDP-N-acetylmuramoyl-L-alanyl-D-glutamyl-6-carboxy-L-lysyl-D-alanyl-D-alanine. ATP + UDP-N-acetylmuramoyl-L-alanyl-gamma-D-glutamyl-meso-2,6-diaminopimelate + D-Alanyl-D-alanine <=> ADP + Orthophosphate + UDP-N-acetylmuramoyl-L-alanyl-D-glutamyl-6-carboxy-L-lysyl-D-alanyl-D-alanine (R04617, EC 6.3.2.10). Catalysed by UDP-N-acetylmuramoyl-tripeptide--D-alanyl-D-alanine ligase: murF.
* UDP-N-acetylmuramoyl-L-alanyl-D-glutamyl-6-carboxy-L-lysyl-D-alanyl-D-alanine + di-trans,poly-cis-Undecaprenyl phosphate => Undecaprenyl-diphospho-N-acetylmuramoyl-L-alanyl-D-glutamyl-meso-2,6-diaminopimeloyl-D-alanyl-D-alanine. UDP-N-acetylmuramoyl-L-alanyl-D-glutamyl-6-carboxy-L-lysyl-D-alanyl-D-alanine + di-trans,poly-cis-Undecaprenyl phosphate <=> UMP + Undecaprenyl-diphospho-N-acetylmuramoyl-L-alanyl-D-glutamyl-meso-2,6-diaminopimeloyl-D-alanyl-D-alanine (R05630, EC 2.7.8.13). Catalysed by phospho-N-acetylmuramoyl-pentapeptide-transferase: mraY.
* Undecaprenyl-diphospho-N-acetylmuramoyl-L-alanyl-D-glutamyl-meso-2,6-diaminopimeloyl-D-alanyl-D-alanine => Undecaprenyl-diphospho-N-acetylmuramoyl-(N-acetylglucosamine)-L-alanyl-D-glutamyl-meso-2,6-diaminopimeloyl-D-alanyl-D-alanine. Undecaprenyl-diphospho-N-acetylmuramoyl-L-alanyl-D-glutamyl-meso-2,6-diaminopimeloyl-D-alanyl-D-alanine + UDP-N-acetyl-alpha-D-glucosamine <=> Undecaprenyl-diphospho-N-acetylmuramoyl-(N-acetylglucosamine)-L-alanyl-D-glutamyl-meso-2,6-diaminopimeloyl-D-alanyl-D-alanine + UDP (R05032, EC 2.4.1.227). Catalysed by UDP-N-acetylglucosamine--N-acetylmuramyl-(pentapeptide) pyrophosphoryl-undecaprenol N-acetylglucosamine transferase: murG.
* UDP-N-acetyl-3-(1-carboxyvinyl)-D-glucosamine => UDP-N-acetylmuramate. UDP-N-acetylmuramate + NADP+ <=> UDP-N-acetyl-3-(1-carboxyvinyl)-D-glucosamine + NADPH + H+ (R03192, EC 1.3.1.98). Catalysed by UDP-N-acetylmuramate dehydrogenase: murB.
* D-Alanine <=> D-Alanyl-D-alanine. ATP + 2 D-Alanine <=> ADP + Orthophosphate + D-Alanyl-D-alanine (R01150, EC 6.3.2.4). Catalysed by D-alanine-D-alanine ligase: ddl (SYK_33790).
* trans,trans-Farnesyl diphosphate => di-trans,poly-cis-Undecaprenyl diphosphate. trans,trans-Farnesyl diphosphate + 8 Isopentenyl diphosphate <=> di-trans,poly-cis-Undecaprenyl diphosphate + 8 Diphosphate (R06447, EC 2.5.1.31). Catalysed by undecaprenyl diphosphate synthase: uppS (SYK_00070).
* di-trans,poly-cis-Undecaprenyl diphosphate => di-trans,poly-cis-Undecaprenyl phosphate. di-trans,poly-cis-Undecaprenyl diphosphate + H2O <=> di-trans,poly-cis-Undecaprenyl phosphate + Orthophosphate (R05627, EC 3.6.1.27). Catalysed by undecaprenyl-diphosphatase: uppP (SYK_05230).

## Other genes on the map
* SYK_11010: penicillin-binding protein [K05366; EC 2.4.99.28, 3.4.16.4]
* SYK_25950: penicillin-binding protein [K05515; EC 3.4.16.4]
* SYK_17760: penicillin-binding protein [K03587; EC 3.4.16.4]
